EMBL GEMs Plantibacter flavus 251: Pyruvate metabolism
Organism: Plantibacter flavus 251
7 reactions and 6 genes.
The model file names no subsystems; reactions are grouped by the subsystem or pathway that their identifiers have in BiGG, VMH, KEGG or MetaCyc, so a group may be only a fragment of its pathway.

1. Acetate kinase (ACKr), EC 2.7.2.15
   Acetate + ATP ⇌ Acetyl phosphate + ADP  (cytosol)
   Genes: WP_079003176.1

2. Phosphotransacetylase (PTAr), EC 2.3.1.8
   Acetyl-CoA + Phosphate ⇌ Acetyl phosphate + CoA  (cytosol)
   Genes: WP_064296374.1

3. Acetyl-CoA synthetase (ACS), EC 6.2.1.1
   Acetate + ATP + CoA → Acetyl-CoA + AMP + Diphosphate  (cytosol)
   Genes: WP_079003122.1 or WP_079003788.1

4. Aldose reductase (acetol) (ALR3)
   Acetol + H+ + NADPH → (S)-Propane-1,2-diol + NADP+  (cytosol)

5. (S)-Malate:(acceptor) oxidoreductase (DMALRED), EC 1.1.5.4
   FAD + L-Malate → FADH2 + Oxaloacetate  (cytosol)
   Genes: WP_079003133.1

6. Alcohol dehydrogenase  reverse rxn  acetaldehyde   ethanol (ALCD2ir), EC 1.1.1.71
   Acetaldehyde + H+ + NADH → Ethanol + NAD+  (cytosol)
   Genes: WP_079000745.1

7. Alcohol dehydrogenase (ethanol) (ALCD2x), EC 1.1.1.71
   Ethanol + NAD+ ⇌ Acetaldehyde + H+ + NADH  (cytosol)
   Genes: WP_079000745.1